Organism: Maridesulfovibrio gilichinskyi. Proteins placed by automatic annotation (unreviewed entries).

Member: acyl phosphate:glycerol-3-phosphate acyltransferase (EC 2.3.1.275). Genes: plsY (SAMN06295933_0183, A0A1X7C218)
  an acyl phosphate + sn-glycerol 3-phosphate = a 1-acyl-sn-glycero-3-phosphate + phosphate [RHEA:34075]
Member: phosphate acyltransferase (EC 2.3.1.274). Genes: plsX (SAMN06295933_1070, A0A1X7CQ52)
  a fatty acyl-[ACP] + phosphate = an acyl phosphate + holo-[ACP] [RHEA:42292]

Pathway: phospholipid metabolism (lipid metabolism) in Maridesulfovibrio gilichinskyi.
